Organism: Thalassotalea piscium. Proteins placed by automatic annotation (unreviewed entries).

Sub-pathway: isocitrate from oxaloacetate
Step 1 of 2: citrate synthase (unknown stereospecificity) (EC 2.3.3.16); citrate (Si)-synthase (EC 2.3.3.1). Genes: HNQ55_002487 (A0A7X0NI93)
  oxaloacetate + acetyl-CoA + H2O = citrate + CoA + H(+) [RHEA:16845]
Step 1 of 2: citrate synthase (unknown stereospecificity) (EC 2.3.3.16); citrate (Si)-synthase (EC 2.3.3.1); 2-methylcitrate synthase (EC 2.3.3.5). Genes: HNQ55_001728 (A0A7X0NGV0)
  oxaloacetate + acetyl-CoA + H2O = citrate + CoA + H(+) [RHEA:16845]
  propanoyl-CoA + oxaloacetate + H2O = (2S,3S)-2-methylcitrate + CoA + H(+) [RHEA:23780]
Step 2 of 2: aconitate hydratase (EC 4.2.1.3). Genes: HNQ55_000889 (A0A7X0TSR0)
  citrate = D-threo-isocitrate [RHEA:10336]
Step 2 of 2: aconitate hydratase (EC 4.2.1.3); 2-methylisocitrate dehydratase (EC 4.2.1.99). Genes: HNQ55_000004 (A0A7X0TRZ1)
  citrate = D-threo-isocitrate [RHEA:10336]
  (2S,3R)-3-hydroxybutane-1,2,3-tricarboxylate = 2-methyl-cis-aconitate + H2O [RHEA:17941]

Sub-pathway: succinate from succinyl-CoA (ligase route)
Step 1 of 1: succinate--CoA ligase (ADP-forming) (EC 6.2.1.5); succinate--CoA ligase (GDP-forming) (EC 6.2.1.4). Genes: sucC (HNQ55_002494, A0A7X0NID1), sucD (HNQ55_002495, A0A7X0NIE4)
  succinate + ATP + CoA = succinyl-CoA + ADP + phosphate [RHEA:17661]
  GTP + succinate + CoA = succinyl-CoA + GDP + phosphate [RHEA:22120]

Sub-pathway: fumarate from succinate (eukaryal route)
Step 1 of 1: succinate dehydrogenase (EC 1.3.5.1). Genes: HNQ55_002490 (A0A7X0NIL4)
  a quinone + succinate = fumarate + a quinol [RHEA:40523]

Not placed at a step:
Other members. Genes: HNQ55_002489 (A0A7X0NIG2)

Pathway: tricarboxylic acid cycle (carbohydrate metabolism) in Thalassotalea piscium.
